A KEGG organism pathway
Organism: Fulvivirga ulvae (Prokaryotes > Bacteria > Bacteroidota > Fulvivirga)
The steps and any description are KEGG's general ones. This genome's genes are matched to them by orthology.

Reactions:
  Daidzin => Daidzein. Daidzin + H2O <=> Daidzein + beta-D-Glucose (R13051, EC 3.2.1.21). Catalysed by beta-glucosidase: bglX (LVD17_00360), LVD17_04230, bglX (LVD17_06985), LVD17_07155, LVD17_25645.
  Genistin => Genistein. Genistin + H2O <=> Genistein + beta-D-Glucose (R13052, EC 3.2.1.21). Catalysed by beta-glucosidase: bglX, LVD17_04230, LVD17_07155, LVD17_25645.
  Isoquercitrin => Quercetin. Isoquercitrin + H2O <=> Quercetin + beta-D-Glucose (R13065, EC 3.2.1.21). Catalysed by beta-glucosidase: bglX, LVD17_04230, LVD17_07155, LVD17_25645.
  Naringenin 7-O-beta-D-glucoside => Naringenin. Naringenin 7-O-beta-D-glucoside + H2O <=> Naringenin + beta-D-Glucose (R13081, EC 3.2.1.21). Catalysed by beta-glucosidase: bglX, LVD17_04230, LVD17_07155, LVD17_25645.

This pathway is Degradation of flavonoids - Fulvivirga ulvae.
KEGG pathway fua00946
Class: Metabolism > Biosynthesis of other secondary metabolites
